Organism: Punica granatum
Source: MapMan bin assignment (PLAZA 5.0)

Genes assigned to this bin (1):
- PGR119G2106

MapMan bin: Lipid metabolism > phytosterol biosynthesis > phytosterol C4-demethylation complex > methylsterol monooxygenase component SMO2
Identifier: 5.5.2.2
Parent bin: Lipid metabolism > phytosterol biosynthesis > phytosterol C4-demethylation complex
